Chondroitin sulfate biosynthesis in Nothoprocta pentlandii

Class: Glycan metabolism. Proteins placed by automatic annotation (unreviewed entries).

Member: protein xylosyltransferase (EC 2.4.2.26). Genes: Xylt1 (NOTPEN_R07301, A0A7K6ZLF9)
  L-seryl-[protein] + UDP-alpha-D-xylose = 3-O-(beta-D-xylosyl)-L-seryl-[protein] + UDP + H(+) [RHEA:50192]
